N-acetylneuraminate degradation in Lactobacillus johnsonii N6.2

Class: Amino-sugar metabolism. Proteins placed by automatic annotation (unreviewed entries).

Sub-pathway: D-fructose 6-phosphate from N-acetylneuraminate
Step 3 of 5: N-acylglucosamine-6-phosphate 2-epimerase (EC 5.1.3.9). Genes: nanE (T285_08120, A0A7D9N825)
  an N-acyl-D-glucosamine 6-phosphate = an N-acyl-D-mannosamine 6-phosphate [RHEA:23932]
Step 5 of 5: glucosamine-6-phosphate deaminase (EC 3.5.99.6). Genes: nagB (T285_09000, A0A7D9N8A5)
  alpha-D-glucosamine 6-phosphate + H2O = beta-D-fructose 6-phosphate + NH4(+) [RHEA:12172]
